A KEGG organism pathway
Organism: Blochmannia endosymbiont of Colobopsis nipponica (Prokaryotes > Bacteria > Enterobacteria > Blochmanniella)
The steps and any description are KEGG's general ones. This genome's genes are matched to them by orthology.

Reaction sequence 1 (genes listed for only part of it)
1) L-Aspartate => 4-Phospho-L-aspartate. ATP + L-Aspartate <=> ADP + 4-Phospho-L-aspartate (R00480, EC 2.7.2.4). Catalysed by bifunctional aspartokinase / homoserine dehydrogenase 1: thrA (GN160_01655).
2) 4-Phospho-L-aspartate => L-Aspartate 4-semialdehyde. L-Aspartate 4-semialdehyde + Orthophosphate + NADP+ <=> 4-Phospho-L-aspartate + NADPH + H+ (R02291, EC 1.2.1.11). Catalysed by aspartate-semialdehyde dehydrogenase: asd (GN160_02535), asd (GN160_02610).
3) L-Aspartate 4-semialdehyde <=> L-Homoserine. L-Homoserine + NAD+ <=> L-Aspartate 4-semialdehyde + NADH + H+ (R01773, EC 1.1.1.3). Catalysed by bifunctional aspartokinase / homoserine dehydrogenase 1: thrA. Alternatively: L-Homoserine + NADP+ <=> L-Aspartate 4-semialdehyde + NADPH + H+ (R01775, EC 1.1.1.3). Catalysed by bifunctional aspartokinase / homoserine dehydrogenase 1: thrA.
4) L-Homoserine <=> O-Succinyl-L-homoserine. Succinyl-CoA + L-Homoserine <=> CoA + O-Succinyl-L-homoserine (R01777, EC 2.3.1.46). Catalysed by homoserine O-succinyltransferase/O-acetyltransferase: metA (GN160_02230).
5) O-Succinyl-L-homoserine => L-Cystathionine. O-Succinyl-L-homoserine + L-Cysteine <=> L-Cystathionine + Succinate (R03260, EC 2.5.1.48). Catalysed by cystathionine gamma-synthase: metB (GN160_02410).
6) From the product of step 3: L-Homoserine => O-Phospho-L-homoserine. ATP + L-Homoserine <=> ADP + O-Phospho-L-homoserine (R01771, EC 2.7.1.39). Catalysed by homoserine kinase: thrB (GN160_01650).
7) O-Phospho-L-homoserine => L-Cystathionine. Reaction R13363. No gene is listed for this step.
8) L-Cystathionine => L-Homocysteine. L-Cystathionine + H2O <=> L-Homocysteine + Ammonia + Pyruvate (R01286, EC 4.4.1.13). Catalysed by cysteine-S-conjugate beta-lyase: metC (GN160_01880).
9) L-Homocysteine => L-Methionine. 5-Methyltetrahydropteroyltri-L-glutamate + L-Homocysteine <=> Tetrahydropteroyltri-L-glutamate + L-Methionine (R04405, EC 2.1.1.14). Catalysed by 5-methyltetrahydropteroyltriglutamate--homocysteine methyltransferase: metE (GN160_02255).

Reaction sequence 2
1) L-Serine <=> O-Acetyl-L-serine. L-Serine + Acetyl-CoA <=> O-Acetyl-L-serine + CoA (R00586, EC 2.3.1.30). Catalysed by serine O-acetyltransferase: cysE (GN160_02385).
2) O-Acetyl-L-serine + Hydrogen sulfide => L-Cysteine. O-Acetyl-L-serine + Hydrogen sulfide <=> L-Cysteine + Acetate (R00897, EC 2.5.1.47). Catalysed by cysteine synthase: cysK (GN160_02975).

Further reactions
- L-Methionine => S-Adenosyl-L-methionine. Orthophosphate + Diphosphate + S-Adenosyl-L-methionine <=> ATP + L-Methionine + H2O (R00177, EC 2.5.1.6). Catalysed by S-adenosylmethionine synthetase: metK (GN160_00955).
- L-Homoserine => O-Acetyl-L-homoserine. Acetyl-CoA + L-Homoserine <=> CoA + O-Acetyl-L-homoserine (R01776, EC 2.3.1.31). Catalysed by homoserine O-succinyltransferase/O-acetyltransferase: metA.
- O-Acetyl-L-homoserine => L-Homocysteine. O-Acetyl-L-homoserine + Thiosulfate + Thioredoxin + H+ <=> L-Homocysteine + Sulfite + Thioredoxin disulfide + Acetate (R02026). Catalysed by cystathionine gamma-synthase: metB.
- O-Acetyl-L-homoserine => L-Cystathionine. O-Acetyl-L-homoserine + L-Cysteine <=> L-Cystathionine + Acetate (R03217, EC 2.5.1.48). Catalysed by cystathionine gamma-synthase: metB.
- O-Succinyl-L-homoserine => 2-Oxobutanoate. O-Succinyl-L-homoserine + H2O <=> 2-Oxobutanoate + Succinate + Ammonia (R00999, EC 2.5.1.48). Catalysed by cystathionine gamma-synthase: metB.
- 2-Oxobutanoate <=> (S)-2-Aminobutanoate. (S)-2-Aminobutanoate + 2-Oxoglutarate <=> 2-Oxobutanoate + L-Glutamate (R10991, EC 2.6.1.42). Catalysed by branched-chain amino acid aminotransferase: ilvE (GN160_02455).
- O-Succinyl-L-homoserine => L-Homocysteine. O-Succinyl-L-homoserine + Hydrogen sulfide <=> L-Homocysteine + Succinate (R01288, EC 2.5.1.48). Catalysed by cystathionine gamma-synthase: metB.
- L-Cysteine <=> Pyruvate. L-Cysteine + H2O <=> Hydrogen sulfide + Pyruvate + Ammonia (R00782, EC 4.4.1.13). Catalysed by cysteine-S-conjugate beta-lyase: metC.
- 3-Sulfino-L-alanine => 3-Sulfinylpyruvate. 3-Sulfino-L-alanine + 2-Oxoglutarate <=> 3-Sulfinylpyruvate + L-Glutamate (R02619, EC 2.6.1.1). Catalysed by aspartate aminotransferase: GN160_00135.
- L-Cysteine <=> Mercaptopyruvate. L-Cysteine + 2-Oxoglutarate <=> Mercaptopyruvate + Glutamate (R00896, EC 2.6.1.1). Catalysed by aspartate aminotransferase: GN160_00135.
- L-Cysteate <=> 3-Sulfopyruvate. L-Cysteate + 2-Oxoglutarate <=> 3-Sulfopyruvate + L-Glutamate (R02433, EC 2.6.1.1). Catalysed by aspartate aminotransferase: GN160_00135.
- L-Cystine => Thiocysteine. L-Cystine + H2O <=> Pyruvate + Ammonia + Thiocysteine (R02408, EC 4.4.1.13). Catalysed by cysteine-S-conjugate beta-lyase: metC.
- O-Phospho-L-serine <=> 3-Phosphonooxypyruvate. O-Phospho-L-serine + 2-Oxoglutarate <=> 3-Phosphonooxypyruvate + L-Glutamate (R04173, EC 2.6.1.52). Catalysed by phosphoserine aminotransferase: serC (GN160_00325).
- O-Phospho-L-serine => L-Cysteine. O-Phospho-L-serine + Hydrogen sulfide <=> L-Cysteine + Orthophosphate (R07274, EC 2.5.1.47). Catalysed by cysteine synthase: cysK.

The pathway described above: Cysteine and methionine metabolism - Blochmannia endosymbiont of Colobopsis nipponica
KEGG pathway bec00270
Class: Metabolism > Amino acid metabolism

Cysteine and methionine are sulfur-containing amino acids. Cysteine is synthesized from serine through different pathways in different organism groups. In bacteria and plants, cysteine is converted from serine (via acetylserine) by transfer of hydrogen sulfide. In animals, methionine-derived homocysteine is used as sulfur source and its condensation product with serine (cystathionine) is converted to cysteine. Cysteine is metabolized to pyruvate in multiple routes. Methionine is an essential amino acid, which animals cannot synthesize. In bacteria and plants, methionine is synthesized from aspartate. S-Adenosylmethionine (SAM), synthesized from methionine and ATP, is a methyl group donor in many important transfer reactions including DNA methylation for regulation of gene expression. SAM may also be used to regenerate methionine in the methionine salvage pathway.

Modules complete in this genome
- Cysteine biosynthesis, serine => cysteine (M00021)
- Methionine biosynthesis, aspartate => homoserine => methionine (M00017)
